Mycolic acid biosynthesis in Cellulomonas gilvus ATCC 13127

Class: Lipid metabolism. Proteins placed by automatic annotation (unreviewed entries).

Member: enoyl-[acyl-carrier-protein] reductase (NADH) (EC 1.3.1.9). Genes: Celgi_1904 (F8A7K4)
  a 2,3-saturated acyl-[ACP] + NAD(+) = a (2E)-enoyl-[ACP] + NADH + H(+) [RHEA:10240]
